Organism: Rattus norvegicus (translated from human by orthology)

Regulation collected from pathway and interaction resources:
- A0A0G2JSI8 regulates transcription of [this gene product] [HTRIdb; PMID 20610535]
- Foxp3 regulates transcription of [this gene product] [HTRIdb; PMID 20554955]
- Binding partners, no direction known: A0A8I5ZQQ0 [HPRD, SPIKE; PMID 16189514]; A6HLS5 [HPRD, IntAct, SPIKE; PMID 16189514, 25416956]; Aebp2 [HPRD, SPIKE; PMID 16189514]; Ewsr1 [HPRD, SPIKE; PMID 16189514]; Fxr2 [HPRD, SPIKE; PMID 16189514]; Lmo3 [HPRD, SPIKE; PMID 16189514]; Mcrs1 [HPRD, SPIKE; PMID 16189514]; Raly [HINT, HuRI; PMID 33961781]; [this gene product] [HPRD, HuRI, IntAct; PMID 16189514, 19447967, 25416956]; Thap1 [HINT, HPRD, HuRI, IntAct, SPIKE; PMID 25910212, 16189514, 25416956, 32296183]

Target: Ralyl
Identifier: D3ZW44